Chondroitin sulfate biosynthesis in Ancylostoma caninum

Class: Glycan metabolism. Proteins placed by automatic annotation (unreviewed entries).

Member: protein xylosyltransferase (EC 2.4.2.26). Genes: ANCCAN_27071 (A0A368F518), ANCCAN_16882 (A0A368FYF0)
  L-seryl-[protein] + UDP-alpha-D-xylose = 3-O-(beta-D-xylosyl)-L-seryl-[protein] + UDP + H(+) [RHEA:50192]
